CDP-diacylglycerol biosynthesis in Capsicum baccatum

Class: Phospholipid metabolism. Proteins placed by automatic annotation (unreviewed entries).

Sub-pathway: CDP-diacylglycerol from sn-glycerol 3-phosphate
Step 1 of 3: glycerol-3-phosphate 1-O-acyltransferase (EC 2.3.1.15). Genes: CQW23_00963 (A0A2G2XM98)
  sn-glycerol 3-phosphate + an acyl-CoA = a 1-acyl-sn-glycero-3-phosphate + CoA [RHEA:15325]
Step 2 of 3: 1-acylglycerol-3-phosphate O-acyltransferase (EC 2.3.1.51). Genes: CQW23_24966 (A0A2G2VWB2), CQW23_20954 (A0A2G2WA31), CQW23_07016 (A0A2G2X4X6)
  a 1-acyl-sn-glycero-3-phosphate + an acyl-CoA = a 1,2-diacyl-sn-glycero-3-phosphate + CoA [RHEA:19709]
Step 3 of 3: phosphatidate cytidylyltransferase (EC 2.7.7.41). Genes: CQW23_22416 (A0A2G2W0W4), CQW23_18062 (A0A2G2WFL4), CQW23_09278 (A0A2G2WWF9), CQW23_03075 (A0A2G2XTA5)
  a 1,2-diacyl-sn-glycero-3-phosphate + CTP + H(+) = a CDP-1,2-diacyl-sn-glycerol + diphosphate [RHEA:16229]

Not placed at a step:
Other members. Genes: CQW23_10832 (A0A2G2X0U0)
